Organism: Beta vulgaris subsp. vulgaris
Source: MapMan bin assignment (MapMan store resource 534)

Cytidine acetyltransferase (3):
bv6_139110_uhhy, bv8_181710_fhaq, bv8_181730_okuy

Cytidine acetyltransferase adaptor protein (1):
bv4_073340_kyta

MapMan bin: RNA processing > RNA modification > tRNA maturation > tRNA acetylation
Identifier: 16.2.4.11
Parent bin: RNA processing > RNA modification > tRNA maturation
Child terms with annotated genes: RNA processing > RNA modification > tRNA maturation > tRNA acetylation > tRNA cytidine acetyltransferase (3); RNA processing > RNA modification > tRNA maturation > tRNA acetylation > tRNA cytidine acetyltransferase adaptor protein (1)
